Organism: Candidatus Pantoea soli. Proteins placed by automatic annotation (unreviewed entries).

Sub-pathway: menaquinol from 1,4-dihydroxy-2-naphthoate
Step 2 of 2: demethylmenaquinone methyltransferase (EC 2.1.1.163); 2-methoxy-6-polyprenyl-1,4-benzoquinol methylase (EC 2.1.1.201). Genes: ubiE (D8B20_00810, A0A518X8K5)
  a 2-demethylmenaquinol + S-adenosyl-L-methionine = a menaquinol + S-adenosyl-L-homocysteine + H(+) [RHEA:42640]
  a 2-methoxy-6-(all-trans-polyprenyl)benzene-1,4-diol + S-adenosyl-L-methionine = a 5-methoxy-2-methyl-3-(all-trans-polyprenyl)benzene-1,4-diol + S-adenosyl-L-homocysteine + H(+) [RHEA:28286]

Pathway: menaquinone biosynthesis (quinol/quinone metabolism) in Candidatus Pantoea soli.
